Pathway: Lysine biosynthesis - Tenacibaculum pacificus
KEGG pathway tpac00300
Organism: Tenacibaculum pacificus (Prokaryotes > Bacteria > Bacteroidota > Tenacibaculum)
The steps and any description are KEGG's general ones. This genome's genes are matched to them by orthology.
Class: Metabolism > Amino acid metabolism

## Lysine biosynthesis, DAP aminotransferase pathway, aspartate => lysine (module M00527, complete in this genome)
1. L-Aspartate => 4-Phospho-L-aspartate. ATP + L-Aspartate <=> ADP + 4-Phospho-L-aspartate (R00480, EC 2.7.2.4). Catalysed by aspartate kinase: PG913_12235; bifunctional aspartokinase / homoserine dehydrogenase 1: thrA (PG913_07270).
2. 4-Phospho-L-aspartate => L-Aspartate 4-semialdehyde. L-Aspartate 4-semialdehyde + Orthophosphate + NADP+ <=> 4-Phospho-L-aspartate + NADPH + H+ (R02291, EC 1.2.1.11). Catalysed by aspartate-semialdehyde dehydrogenase: PG913_00550.
3. L-Aspartate 4-semialdehyde => (2S,4S)-4-Hydroxy-2,3,4,5-tetrahydrodipicolinate. L-Aspartate 4-semialdehyde + Pyruvate <=> (2S,4S)-4-Hydroxy-2,3,4,5-tetrahydrodipicolinate + H2O (R10147, EC 4.3.3.7). Catalysed by 4-hydroxy-tetrahydrodipicolinate synthase: dapA (PG913_07405).
4. (2S,4S)-4-Hydroxy-2,3,4,5-tetrahydrodipicolinate => 2,3,4,5-Tetrahydrodipicolinate. 2,3,4,5-Tetrahydrodipicolinate + NAD+ + H2O <=> (2S,4S)-4-Hydroxy-2,3,4,5-tetrahydrodipicolinate + NADH + H+ (R04198, EC 1.17.1.8). Catalysed by 4-hydroxy-tetrahydrodipicolinate reductase: dapB (PG913_03240). Alternatively: 2,3,4,5-Tetrahydrodipicolinate + NADP+ + H2O <=> (2S,4S)-4-Hydroxy-2,3,4,5-tetrahydrodipicolinate + NADPH + H+ (R04199, EC 1.17.1.8). Catalysed by 4-hydroxy-tetrahydrodipicolinate reductase: dapB.
5. 2,3,4,5-Tetrahydrodipicolinate <=> LL-2,6-Diaminoheptanedioate. LL-2,6-Diaminoheptanedioate + 2-Oxoglutarate <=> 2,3,4,5-Tetrahydrodipicolinate + L-Glutamate + H2O (R07613, EC 2.6.1.83). Catalysed by LL-diaminopimelate aminotransferase: PG913_02415.
6. LL-2,6-Diaminoheptanedioate <=> meso-2,6-Diaminoheptanedioate (R02735, EC 5.1.1.7). Catalysed by diaminopimelate epimerase: dapF (PG913_04830).
7. meso-2,6-Diaminoheptanedioate => L-Lysine. meso-2,6-Diaminoheptanedioate <=> L-Lysine + CO2 (R00451, EC 4.1.1.20). Catalysed by diaminopimelate decarboxylase: lysA (PG913_07080).

## Lysine biosynthesis, succinyl-DAP pathway, aspartate => lysine (module M00016, partly present)
1. L-Aspartate => 4-Phospho-L-aspartate. Reaction R00480 (PG913_12235, thrA), as in step 1 of module M00527.
2. 4-Phospho-L-aspartate => L-Aspartate 4-semialdehyde. Reaction R02291 (PG913_00550), as in step 2 of module M00527.
3. L-Aspartate 4-semialdehyde => (2S,4S)-4-Hydroxy-2,3,4,5-tetrahydrodipicolinate. Reaction R10147 (dapA), as in step 3 of module M00527.
4. (2S,4S)-4-Hydroxy-2,3,4,5-tetrahydrodipicolinate => 2,3,4,5-Tetrahydrodipicolinate. Reaction R04198 (dapB), as in step 4 of module M00527. Alternatively: Reaction R04199 (dapB), as in step 4 of module M00527.
5. 2,3,4,5-Tetrahydrodipicolinate => N-Succinyl-2-L-amino-6-oxoheptanedioate. Succinyl-CoA + 2,3,4,5-Tetrahydrodipicolinate + H2O <=> CoA + N-Succinyl-2-L-amino-6-oxoheptanedioate (R04365, EC 2.3.1.117). Catalysed by 2,3,4,5-tetrahydropyridine-2,6-dicarboxylate N-succinyltransferase: PG913_04880.
6. N-Succinyl-2-L-amino-6-oxoheptanedioate <=> N-Succinyl-LL-2,6-diaminoheptanedioate. N-Succinyl-LL-2,6-diaminoheptanedioate + 2-Oxoglutarate <=> N-Succinyl-2-L-amino-6-oxoheptanedioate + L-Glutamate (R04475, EC 2.6.1.17). Catalysed by acetylornithine/N-succinyldiaminopimelate aminotransferase: PG913_07130.
7. N-Succinyl-LL-2,6-diaminoheptanedioate => LL-2,6-Diaminoheptanedioate. Reaction R02734. No gene is listed for this step.
8. LL-2,6-Diaminoheptanedioate <=> meso-2,6-Diaminoheptanedioate. Reaction R02735 (dapF), as in step 6 of module M00527.
9. meso-2,6-Diaminoheptanedioate => L-Lysine. Reaction R00451 (lysA), as in step 7 of module M00527.

## Further reactions
meso-2,6-Diaminoheptanedioate => UDP-N-acetylmuramoyl-L-alanyl-gamma-D-glutamyl-meso-2,6-diaminopimelate. ATP + UDP-N-acetylmuramoyl-L-alanyl-D-glutamate + meso-2,6-Diaminoheptanedioate <=> ADP + Orthophosphate + UDP-N-acetylmuramoyl-L-alanyl-gamma-D-glutamyl-meso-2,6-diaminopimelate (R02788, EC 6.3.2.13). Catalysed by UDP-N-acetylmuramoyl-L-alanyl-D-glutamate--2,6-diaminopimelate ligase: PG913_11200.
UDP-N-acetylmuramoyl-L-alanyl-gamma-D-glutamyl-meso-2,6-diaminopimelate => UDP-N-acetylmuramoyl-L-alanyl-D-glutamyl-6-carboxy-L-lysyl-D-alanyl-D-alanine. ATP + UDP-N-acetylmuramoyl-L-alanyl-gamma-D-glutamyl-meso-2,6-diaminopimelate + D-Alanyl-D-alanine <=> ADP + Orthophosphate + UDP-N-acetylmuramoyl-L-alanyl-D-glutamyl-6-carboxy-L-lysyl-D-alanyl-D-alanine (R04617, EC 6.3.2.10). Catalysed by UDP-N-acetylmuramoyl-tripeptide--D-alanyl-D-alanine ligase: PG913_02685.
L-Homoserine <=> L-Aspartate 4-semialdehyde. L-Homoserine + NAD+ <=> L-Aspartate 4-semialdehyde + NADH + H+ (R01773, EC 1.1.1.3). Catalysed by bifunctional aspartokinase / homoserine dehydrogenase 1: thrA.
L-Homoserine <=> L-Aspartate 4-semialdehyde. L-Homoserine + NADP+ <=> L-Aspartate 4-semialdehyde + NADPH + H+ (R01775, EC 1.1.1.3). Catalysed by bifunctional aspartokinase / homoserine dehydrogenase 1: thrA.

## Modules complete in this genome
Lysine biosynthesis, DAP aminotransferase pathway, aspartate => lysine (M00527)
